Lipoprotein biosynthesis (diacylglyceryl transfer) in Sphingobacterium allocomposti

Class: Protein modification. Proteins placed by automatic annotation (unreviewed entries).

Member: phosphatidylglycerol--prolipoprotein diacylglyceryl transferase (EC 2.5.1.145). Genes: lgt (BC792_102151, A0A5S5DSU0)
  L-cysteinyl-[prolipoprotein] + a 1,2-diacyl-sn-glycero-3-phospho-(1'-sn-glycerol) = an S-1,2-diacyl-sn-glyceryl-L-cysteinyl-[prolipoprotein] + sn-glycerol 1-phosphate + H(+) [RHEA:56712]
